Galactose metabolism - Natronosporangium hydrolyticum
KEGG pathway nhy00052
Organism: Natronosporangium hydrolyticum (Prokaryotes > Bacteria > Actinomycetota > Natronosporangium)
Genes are placed on KEGG's reference pathway by orthology. The organism may not use every step.
Only part of this genome's gene assignments is listed here.
Class: Metabolism > Carbohydrate metabolism

Galactose degradation, Leloir pathway, galactose => alpha-D-glucose-1P (module M00632, complete in this genome)
(1) D-Galactose <=> alpha-D-Galactose (R10619, EC 5.1.3.3). Catalysed by aldose 1-epimerase: JQS43_23635.
(2) alpha-D-Galactose => alpha-D-Galactose 1-phosphate. ATP + alpha-D-Galactose <=> ADP + alpha-D-Galactose 1-phosphate (R01092, EC 2.7.1.6). Catalysed by galactokinase: galK (JQS43_03620).
(3) alpha-D-Galactose 1-phosphate + UDP-glucose <=> UDP-alpha-D-galactose + D-Glucose 1-phosphate. UDP-glucose + alpha-D-Galactose 1-phosphate <=> D-Glucose 1-phosphate + UDP-alpha-D-galactose (R00955, EC 2.7.7.12). Catalysed by UDPglucose--hexose-1-phosphate uridylyltransferase: galT (JQS43_04595).
(4) UDP-alpha-D-galactose <=> UDP-glucose. UDP-glucose <=> UDP-alpha-D-galactose (R00291, EC 5.1.3.2). Catalysed by UDP-glucose 4-epimerase: galE (JQS43_22555), JQS43_23620.

Further reactions
D-Galactonate => 2-Dehydro-3-deoxy-D-galactonate. D-Galactonate <=> 2-Dehydro-3-deoxy-D-galactonate + H2O (R03033, EC 4.2.1.6). Catalysed by galactonate dehydratase: dgoD (JQS43_05585), JQS43_13585.
D-Tagatose 6-phosphate <=> D-Tagatose 1,6-bisphosphate. D-Tagatose 6-phosphate + ATP <=> D-Tagatose 1,6-bisphosphate + ADP (R03236, EC 2.7.1.11). Catalysed by ATP-dependent phosphofructokinase / diphosphate-dependent phosphofructokinase: JQS43_08005.
Lactose => alpha-D-Glucose + D-Galactose. Lactose + H2O <=> alpha-D-Glucose + D-Galactose (R01678, EC 3.2.1.23). Catalysed by beta-galactosidase: JQS43_16895.
alpha-D-Glucose <=> alpha-D-Glucose 6-phosphate. ATP + alpha-D-Glucose <=> ADP + alpha-D-Glucose 6-phosphate (R01786, EC 2.7.1.2). Catalysed by glucokinase: JQS43_07955, JQS43_10370, JQS43_19295.
Galactan => D-Galactose. Galactan + H2O <=> D-Galactose + Galactan (R01105, EC 3.2.1.23). Catalysed by beta-galactosidase: JQS43_16895; beta-galactosidase: JQS43_09060.
alpha-D-Galactosyl-(1->3)-1D-myo-inositol <=> D-Galactose + myo-Inositol. alpha-D-Galactosyl-(1->3)-1D-myo-inositol + H2O <=> myo-Inositol + D-Galactose (R01194, EC 3.2.1.22). Catalysed by alpha-galactosidase: JQS43_11700, JQS43_22365.
Raffinose => Sucrose. Raffinose + H2O <=> D-Galactose + Sucrose (R01103, EC 3.2.1.22). Catalysed by alpha-galactosidase: JQS43_11700, JQS43_22365.
Sucrose => D-Glucose + D-Fructose. Sucrose + H2O <=> D-Fructose + D-Glucose (R00801, EC 3.2.1.20, 3.2.1.26). Catalysed by alpha-glucosidase: JQS43_03635, JQS43_03665; beta-fructofuranosidase: JQS43_16010.
Raffinose => Melibiose. Raffinose + H2O <=> Melibiose + D-Fructose (R02410, EC 3.2.1.26). Catalysed by beta-fructofuranosidase: JQS43_16010.
Melibiose => D-Galactose + D-Glucose. Melibiose + H2O <=> D-Galactose + D-Glucose (R01101, EC 3.2.1.22). Catalysed by alpha-galactosidase: JQS43_11700, JQS43_22365.
Stachyose => D-Galactose + Raffinose. Stachyose + H2O <=> Raffinose + D-Galactose (R03634, EC 3.2.1.22). Catalysed by alpha-galactosidase: JQS43_11700, JQS43_22365.
Stachyose => D-Gal alpha 1->6D-Gal alpha 1->6D-Glucose. Stachyose + H2O <=> D-Gal alpha 1->6D-Gal alpha 1->6D-Glucose + D-Fructose (R03635, EC 3.2.1.26). Catalysed by beta-fructofuranosidase: JQS43_16010.
D-Gal alpha 1->6D-Gal alpha 1->6D-Glucose => Melibiose + D-Galactose. D-Gal alpha 1->6D-Gal alpha 1->6D-Glucose + H2O <=> D-Galactose + Melibiose (R05549, EC 3.2.1.22). Catalysed by alpha-galactosidase: JQS43_11700, JQS43_22365.
D-Glucose 1-phosphate <=> UDP-glucose. UTP + D-Glucose 1-phosphate <=> Diphosphate + UDP-glucose (R00289, EC 2.7.7.9). Catalysed by UTP--glucose-1-phosphate uridylyltransferase: JQS43_21330.
3-beta-D-Galactosyl-sn-glycerol <=> Glycerol + D-Galactose. 3-beta-D-Galactosyl-sn-glycerol + H2O <=> D-Galactose + Glycerol (R01104, EC 3.2.1.22). Catalysed by alpha-galactosidase: JQS43_11700, JQS43_22365.
Epimelibiose <=> D-Mannose + D-Galactose. Epimelibiose + H2O <=> D-Mannose + D-Galactose (R01329, EC 3.2.1.22). Catalysed by alpha-galactosidase: JQS43_11700, JQS43_22365.
Melibiitol <=> D-Sorbitol + D-Galactose. Melibiitol + H2O <=> D-Sorbitol + D-Galactose (R02926, EC 3.2.1.22). Catalysed by alpha-galactosidase: JQS43_11700, JQS43_22365.

Modules complete in this genome
Galactose degradation, Leloir pathway, galactose => alpha-D-glucose-1P (M00632)
UDP-Gal biosynthesis, Gal => UDP-Gal (M00554)
